A KEGG organism pathway
Organism: Kroppenstedtia pulmonis (Prokaryotes > Bacteria > Bacilli > Kroppenstedtia)
The steps and any description are KEGG's general ones. This genome's genes are matched to them by orthology.
Only part of this genome's gene assignments is listed here.

## Reaction sequence 1 (genes listed for only part of it)
1) D-Glucose 1-phosphate => dTDP-glucose. Reaction R02328.
2) dTDP-glucose => dTDP-4-oxo-6-deoxy-D-glucose. dTDP-glucose <=> dTDP-4-oxo-6-deoxy-D-glucose + H2O (R06513, EC 4.2.1.46). Catalysed by dTDP-glucose 4,6-dehydratase: rfbB (GXN76_08160).
3) dTDP-4-oxo-6-deoxy-D-glucose <=> dTDP-4-dehydro-beta-L-rhamnose (R06514, EC 5.1.3.13). Catalysed by dTDP-4-dehydrorhamnose 3,5-epimerase: GXN76_08150.
4) dTDP-4-dehydro-beta-L-rhamnose => dTDP-L-rhamnose. dTDP-L-rhamnose + NADP+ <=> dTDP-4-dehydro-beta-L-rhamnose + NADPH + H+ (R02777, EC 1.1.1.133). Catalysed by dTDP-4-dehydrorhamnose reductase: rfbD (GXN76_08155).

## Further reactions
UDP-glucose => UDP-glucuronate. UDP-glucose + H2O + 2 NAD+ <=> UDP-glucuronate + 2 NADH + 2 H+ (R00286, EC 1.1.1.22). Catalysed by UDPglucose 6-dehydrogenase: GXN76_02710.
UDP-2,3-diacetamido-2,3-dideoxy-alpha-D-glucuronate <=> UDP-2,3-diacetamido-2,3-dideoxy-alpha-D-mannuronate (R09600, EC 5.1.3.23). Catalysed by UDP-GlcNAc3NAcA epimerase: wecB (GXN76_15365).
N-Acetyl-alpha-D-glucosamine 1-phosphate => UDP-N-acetyl-alpha-D-glucosamine. UTP + N-Acetyl-alpha-D-glucosamine 1-phosphate <=> Diphosphate + UDP-N-acetyl-alpha-D-glucosamine (R00416, EC 2.7.7.23). Catalysed by bifunctional UDP-N-acetylglucosamine pyrophosphorylase / glucosamine-1-phosphate N-acetyltransferase: glmU (GXN76_00475).

The pathway described above: O-Antigen nucleotide sugar biosynthesis - Kroppenstedtia pulmonis
KEGG pathway kpul00541
Class: Metabolism > Glycan biosynthesis and metabolism

## Modules complete in this genome
dTDP-L-Rha biosynthesis, Glc-1P => dTDP-L-Rha (M00793)
